Organism: Mycolicibacterium frederiksbergense. Proteins placed by automatic annotation (unreviewed entries).

Sub-pathway: L-cysteine from L-homocysteine and L-serine
Step 1 of 2: cystathionine beta-synthase (EC 4.2.1.22). Genes: EXE63_22245 (A0A6H0S806)
  L-homocysteine + L-serine = L,L-cystathionine + H2O [RHEA:10112]

Pathway: L-cysteine biosynthesis (amino-acid biosynthesis) in Mycolicibacterium frederiksbergense.
